# Coenzyme metabolism > FMN/FAD biosynthesis > riboflavin kinase

Organism: Citrus clementina
Source: MapMan bin assignment (PLAZA 5.0)

Genes assigned to this bin (1):
- LOC18052170 (bifunctional riboflavin kinase/FMN phosphatase)

Identifier: 7.10.9
Parent bin: Coenzyme metabolism > FMN/FAD biosynthesis
